D-tagatose 6-phosphate degradation in Caldicellulosiruptor acetigenus I77R1B

Class: Carbohydrate metabolism. Proteins placed by automatic annotation (unreviewed entries).

Sub-pathway: D-glyceraldehyde 3-phosphate and glycerone phosphate from D-tagatose 6-phosphate
Step 1 of 2: tagatose-6-phosphate kinase (EC 2.7.1.144). Genes: Calkr_0133 (E4S632)
  D-tagatofuranose 6-phosphate + ATP = D-tagatofuranose 1,6-bisphosphate + ADP + H(+) [RHEA:12420]
